Photosynthesis > photophosphorylation > photosystem II > PS-II complex > reaction center complex > component CP47/PsbB
Glycine max, MapMan bin assignment (MapMan store resource 533)

Identifier: 1.1.1.2.1.3
Parent bin: Photosynthesis > photophosphorylation > photosystem II > PS-II complex > reaction center complex

Genes assigned to this bin (1):
- psbB (photosystem II P680 chlorophyll A apoprotein)
